# Cellular respiration > oxidative phosphorylation > alternative NAD(P)H dehydrogenase activities > mitochondrial uncoupling protein (PUMP)

Organism: Lactuca sativa
Source: MapMan bin assignment (PLAZA 5.0)

Genes assigned to this bin (2):
- Lsat_1_v5_gn_9_31481
- Lsat_1_v5_gn_5_155321

Identifier: 2.4.2.3
Parent bin: Cellular respiration > oxidative phosphorylation > alternative NAD(P)H dehydrogenase activities
